Amino Acid Metabolism in Streptomyces katrae S3
Subsystem of EMBL GEMs Streptomyces katrae S3, a genome-scale metabolic model of Streptomyces katrae S3. It holds 3 reactions and 5 genes.
The model file names no subsystems; reactions are grouped by the subsystem or pathway that their identifiers have in BiGG, VMH, KEGG or MetaCyc, so a group may be only a fragment of its pathway.

1. L-alanine dehydrogenase, EC 1.4.1.1
   L-Alanine + H2O + NAD+ -> H+ + NADH + Ammonium + Pyruvate  (cytosol)
   Genes: WP_079425497.1

2. Pyridoxal-5-phosphate synthase
   Glyceraldehyde 3-phosphate + L-Glutamine + Alpha-D-Ribose 5-phosphate -> L-Glutamate + H+ + 3 H2O + Phosphate + Pyridoxal 5'-phosphate  (cytosol)
   Genes: WP_079425081.1 and WP_079425083.1

3. Ornithine transacetylase, EC 2.3.1.35
   N2-Acetyl-L-ornithine + L-Glutamate <-> N-Acetyl-L-glutamate + Ornithine  (cytosol)
   Genes: WP_079425179.1 or WP_079429420.1